Organism: Streptosporangium becharense. Proteins placed by automatic annotation (unreviewed entries).

Member: glycine hydroxymethyltransferase (EC 2.1.2.1). Genes: glyA (F4562_005485, A0A7W9IKH7), glyA (F4562_002181, A0A7W9MG62)
  (6R)-5,10-methylene-5,6,7,8-tetrahydrofolate + glycine + H2O = (6S)-5,6,7,8-tetrahydrofolate + L-serine [RHEA:15481]
Member: methylenetetrahydrofolate reductase (NADH) (EC 1.5.1.54); methylenetetrahydrofolate reductase [NAD(P)H] (EC 1.5.1.20). Genes: F4562_001449 (A0A7W9ICZ8)
  (6S)-5-methyl-5,6,7,8-tetrahydrofolate + NAD(+) = (6R)-5,10-methylene-5,6,7,8-tetrahydrofolate + NADH + H(+) [RHEA:19821]
Member: methenyltetrahydrofolate cyclohydrolase (EC 3.5.4.9); methylenetetrahydrofolate dehydrogenase (NADP(+)) (EC 1.5.1.5). Genes: folD (F4562_002536, A0A7W9IG51)
  (6R)-5,10-methenyltetrahydrofolate + H2O = (6R)-10-formyltetrahydrofolate + H(+) [RHEA:23700]
  (6R)-5,10-methylene-5,6,7,8-tetrahydrofolate + NADP(+) = (6R)-5,10-methenyltetrahydrofolate + NADPH [RHEA:22812]

Pathway: tetrahydrofolate interconversion (one-carbon metabolism) in Streptosporangium becharense.
